One subsystem of Path2Models BMID000000141965, a genome-scale metabolic model of Acidiphilium cryptum (strain JF-5): 8 reactions and 10 genes.
The model assigns no subsystems; reactions are grouped by the KEGG pathway of their KEGG reaction, so a group may be only a fragment of its pathway. Arrows are two-way because the pipeline did not curate directions.

- H(+) + diphosphate(3-) + UDP-D-glucose(2-) <=> H(+) + UTP (3-) + alpha-D-glucose 1-phosphate(2-) in the intracellular. UTP:alpha-D-glucose-1-phosphate uridylyltransferase (EC 2.7.7.9), encoded by Acry_1022 or MetaCyc_GHET_1037_MONOMER.
- alpha-D-galactose 1-phosphate(2-) + UDP-D-glucose(2-) <=> alpha-D-glucose 1-phosphate(2-) + UDP-alpha-D-galactose in the intracellular. UDP-glucose:alpha-D-galactose-1-phosphate uridylyltransferase (EC 2.7.7.12), no gene assigned.
- alpha-D-glucose 6-phosphate(2-) <=> alpha-D-glucose 1-phosphate(2-) in the intracellular. alpha-D-Glucose 1-phosphate 1,6-phosphomutase (EC 5.4.2.10, 5.4.2.2, 5.4.2.5, 5.4.2.6, 5.4.2.8), encoded by MetaCyc_GHET_1036_MONOMER.
- UDP-D-glucose(2-) <=> UDP-alpha-D-galactose in the intracellular. UDP-glucose 4-epimerase (EC 5.1.3.2), encoded by Acry_0024 or Acry_2251 or MetaCyc_GHET_24_MONOMER.
- UDP-alpha-D-galactose <=> UDP-alpha-D-galactofuranose in the intracellular. UDP-D-galactopyranose furanomutase (EC 5.4.99.9), no gene assigned.
- pyruvate + D-glyceraldehyde 3-phosphate <=> 6-phosphonato-2-dehydro-3-deoxy-D-galactate(3-) in the intracellular. 2-dehydro-3-deoxy-D-galactonate-6-phosphate D-glyceraldehyde-3-phosphate-lyase (pyruvate-forming) (EC 4.1.2.21), encoded by Acry_2597.
- H(+) + ADP + 6-phosphonato-2-dehydro-3-deoxy-D-galactate(3-) <=> 2-dehydro-3-deoxy-D-galactonate + ATP in the intracellular. ATP:2-dehydro-3-deoxy-galactonokinase (EC 2.7.1.58), encoded by Acry_2598 or MetaCyc_GHET_2646_MONOMER.
- H2O + N-acetyl-D-galactosamine 6-phosphate <=> acetate + D-galactosamine 6-phosphate in the intracellular. N-acetyl-D-galactosamine 6-phosphate amidohydrolase (EC 3.5.1.25), encoded by MetaCyc_GHET_1438_MONOMER.

Subsystem: Galactose metabolism